Methylglyoxal Metabolism in Geotoga petraea WG14
Subsystem of EMBL GEMs Geotoga petraea WG14, a genome-scale metabolic model of Geotoga petraea WG14. It holds 3 reactions and 4 genes.
The model file names no subsystems; reactions are grouped by the subsystem or pathway that their identifiers have in BiGG, VMH, KEGG or MetaCyc, so a group may be only a fragment of its pathway.

1. Hydroxyacylglutathione hydrolase, EC 3.1.2.6
   H2O + (R)-S-Lactoylglutathione -> Reduced glutathione + H+ + D-Lactate  (cytosol)
   Genes: WP_091402550.1

2. Methylglyoxal synthase, EC 4.2.3.3
   Dihydroxyacetone phosphate -> Methylglyoxal + Phosphate  (cytosol)
   Genes: WP_091403898.1 (can also be spontaneous)

3. Aldose reductase (methylglyoxal), EC 1.1.1.-
   H+ + Methylglyoxal + NADPH -> Acetol + NADP+  (cytosol)
   Genes: WP_091404968.1 or WP_091405700.1